Organism: Davidia involucrata
Source: MapMan bin assignment (PLAZA 5.0)

Genes assigned to this bin (1):
- Dinv34256

MapMan bin: Protein biosynthesis > ribosome biogenesis > large ribosomal subunit (LSU) > LSU proteome > component RPP1
Identifier: 17.1.2.1.46
Parent bin: Protein biosynthesis > ribosome biogenesis > large ribosomal subunit (LSU) > LSU proteome
